Organism: Sphingobium algorifonticola. Proteins placed by automatic annotation (unreviewed entries).

Sub-pathway: isopentenyl diphosphate from 1-deoxy-D-xylulose 5-phosphate
Step 1 of 6: 1-deoxy-D-xylulose-5-phosphate reductoisomerase (EC 1.1.1.267). Genes: dxr (ENE74_07635, A0A437J9W2)
  2-C-methyl-D-erythritol 4-phosphate + NADP(+) = 1-deoxy-D-xylulose 5-phosphate + NADPH + H(+) [RHEA:13717]
Step 3 of 6: 4-(cytidine 5'-diphospho)-2-C-methyl-D-erythritol kinase (EC 2.7.1.148). Genes: ispE (ENE74_10150, A0A437J6Q8)
  4-CDP-2-C-methyl-D-erythritol + ATP = 4-CDP-2-C-methyl-D-erythritol 2-phosphate + ADP + H(+) [RHEA:18437]
Step 4 of 6: 2-C-methyl-D-erythritol 2,4-cyclodiphosphate synthase (EC 4.6.1.12); 2-C-methyl-D-erythritol 4-phosphate cytidylyltransferase (EC 2.7.7.60). Genes: ispDF (ENE74_09415, A0A437J6S3)
  4-CDP-2-C-methyl-D-erythritol 2-phosphate = 2-C-methyl-D-erythritol 2,4-cyclic diphosphate + CMP [RHEA:23864]
  2-C-methyl-D-erythritol 4-phosphate + CTP + H(+) = 4-CDP-2-C-methyl-D-erythritol + diphosphate [RHEA:13429]
Step 5 of 6: (E)-4-hydroxy-3-methylbut-2-enyl-diphosphate synthase (flavodoxin) (EC 1.17.7.3). Genes: ispG (ENE74_04905, A0A437JDF8)
  (2E)-4-hydroxy-3-methylbut-2-enyl diphosphate + oxidized [flavodoxin] + H2O + 2 H(+) = 2-C-methyl-D-erythritol 2,4-cyclic diphosphate + reduced [flavodoxin] [RHEA:43604]
Step 6 of 6: 4-hydroxy-3-methylbut-2-enyl diphosphate reductase (EC 1.17.7.4). Genes: ispH (ENE74_07235, A0A437J976)
  dimethylallyl diphosphate + 2 oxidized [2Fe-2S]-[ferredoxin] + H2O = (2E)-4-hydroxy-3-methylbut-2-enyl diphosphate + 2 reduced [2Fe-2S]-[ferredoxin] + 2 H(+) [RHEA:24825]
  isopentenyl diphosphate + 2 oxidized [2Fe-2S]-[ferredoxin] + H2O = (2E)-4-hydroxy-3-methylbut-2-enyl diphosphate + 2 reduced [2Fe-2S]-[ferredoxin] + 2 H(+) [RHEA:24488]

Pathway: isopentenyl diphosphate biosynthesis via DXP pathway (isoprenoid biosynthesis) in Sphingobium algorifonticola.
